Organism: Streptomyces phaeolivaceus. Proteins placed by automatic annotation (unreviewed entries).

Sub-pathway: L-ectoine from L-aspartate 4-semialdehyde
Step 1 of 3: diaminobutyrate--2-oxoglutarate transaminase (EC 2.6.1.76). Genes: ectB (F9278_09345, A0A5P8K030)
  L-2,4-diaminobutanoate + 2-oxoglutarate = L-aspartate 4-semialdehyde + L-glutamate [RHEA:11160]
Step 2 of 3: diaminobutyrate acetyltransferase (EC 2.3.1.178). Genes: ectA (F9278_09340, A0A5P8KHH8)
  L-2,4-diaminobutanoate + acetyl-CoA = (2S)-4-acetamido-2-aminobutanoate + CoA + H(+) [RHEA:16901]
Step 3 of 3: ectoine synthase (EC 4.2.1.108). Genes: ectC (F9278_09350, A0A5P8K197)
  (2S)-4-acetamido-2-aminobutanoate = L-ectoine + H2O [RHEA:17281]

Pathway: ectoine biosynthesis (amine and polyamine biosynthesis) in Streptomyces phaeolivaceus.
